Pathway: Vancomycin resistance - Rossellomorea marisflavi
KEGG pathway rmf01502
Organism: Rossellomorea marisflavi (Prokaryotes > Bacteria > Bacilli > Rossellomorea)
The steps and any description are KEGG's general ones. This genome's genes are matched to them by orthology.
Class: Human Diseases > Drug resistance: antimicrobial

Genes:
- D5E69_01560: D-alanine--D-alanine ligase [K01921; EC 6.3.2.4]
- murF (D5E69_01565): UDP-N-acetylmuramoyl-tripeptide--D-alanyl-D-alanine ligase [K01929; EC 6.3.2.10]
- D5E69_09680: phospho-N-acetylmuramoyl-pentapeptide-transferase [K01000; EC 2.7.8.13]
- D5E69_12830: undecaprenyldiphospho-muramoylpentapeptide beta-N-acetylglucosaminyltransferase [K02563; EC 2.4.1.227]
- D5E69_12910: D-alanyl-D-alanine carboxypeptidase family protein [K07260; EC 3.4.17.14]
- D5E69_20110: hypothetical protein [K07260; EC 3.4.17.14]
